Organism: Sphingorhabdus wooponensis. Proteins placed by automatic annotation (unreviewed entries).

Sub-pathway: menaquinol from 1,4-dihydroxy-2-naphthoate
Step 2 of 2: demethylmenaquinone methyltransferase (EC 2.1.1.163); 2-methoxy-6-polyprenyl-1,4-benzoquinol methylase (EC 2.1.1.201). Genes: ubiE (D7D48_07490, A0A426RUC4)
  a 2-demethylmenaquinol + S-adenosyl-L-methionine = a menaquinol + S-adenosyl-L-homocysteine + H(+) [RHEA:42640]
  a 2-methoxy-6-(all-trans-polyprenyl)benzene-1,4-diol + S-adenosyl-L-methionine = a 5-methoxy-2-methyl-3-(all-trans-polyprenyl)benzene-1,4-diol + S-adenosyl-L-homocysteine + H(+) [RHEA:28286]

Pathway: menaquinone biosynthesis (quinol/quinone metabolism) in Sphingorhabdus wooponensis.
